Flp/Tad pili in Halobacteriovorax marinus SJ

Genome GCF_000210915.2 (Bdellovibrionota); 8 of 12 orthologous groups present.

- CpaA, Flp/Tad pilus assembly peptidase CpaA/TadV (COG4960): BMS_RS00855 (WP_014242897.1, 168 aa)
- CpaB, Flp/Tad pilus assembly protein CpaB/RcpC (COG3745): BMS_RS00875 (WP_014242901.1, 271 aa)
- CpaE, Flp/Tad pilus assembly ATPase CpaE/TadZ, contains N-terminal REC/TadZ_N domain (COG4963): BMS_RS16540 (WP_014242903.1, 744 aa)
- CpaF, Flp/Tad pilus assembly ATPase CpaF/TadA (COG4962): BMS_RS06760 (WP_014244062.1, 343 aa), BMS_RS07780 (WP_014244261.1, 377 aa), BMS_RS16540 (WP_014242903.1, 744 aa), BMS_RS17085 (WP_014245114.1, 369 aa)
- Flp, Flp/Tad pilus pilin protein Flp (COG3847): BMS_RS00845 (WP_014242895.1, 61 aa)
- TadB, Flp/Tad pilus assembly platform protein TadB (COG4965): BMS_RS16545 (WP_014242904.1, 296 aa)
- TadC, Flp/Tad pilus assembly platform protein TadC (COG2064): BMS_RS15405 (WP_014245750.1, 404 aa)
- TadD, Flp/Tad pilus assembly pilotin TadD, contains TPR repeats (COG5010): BMS_RS01315 (WP_014242983.1, 306 aa), BMS_RS14320 (WP_014245538.1, 606 aa)
Not found in this genome: CpaC (COG4964), RcpB (COG6008), TadE (COG4961), TadF (COG6007)
